Terpenoid backbone biosynthesis in Prevotella amnii DNF00307
Subsystem of AGORA2 Prevotella amnii DNF00307, a genome-scale metabolic model of Prevotella amnii DNF00307, version 2.01. It holds 12 reactions and 8 genes.
Reactions are grouped by the subsystem they have in other AGORA2 strains.

- Glyceraldehyde 3-phosphate + H+ + Pyruvate -> CO2 + 1-deoxy-D-xylulose 5-phosphate in the cytoplasm. 1-deoxy-D-xylulose 5-phosphate synthase (EC 4.1.3.37), encoded by HMPREF1860_RS04360.
- 1-deoxy-D-xylulose 5-phosphate + H+ + NADPH <-> 2-C-methyl-D-erythritol 4-phosphate + NADP+ in the cytoplasm. 1-deoxy-D-xylulose reductoisomerase, reversible (EC 1.1.1.267), encoded by HMPREF1860_RS06360.
- 2-C-methyl-D-erythritol 4-phosphate + CTP + H+ -> 4-(cytidine 5-diphospho)-2-C-methyl-D-erythritol + Diphosphate in the cytoplasm. 2-C-methyl-D-erythritol 4-phosphate cytidylyltransferase (EC 2.7.7.60), encoded by HMPREF1860_RS02470 or HMPREF1860_RS07860.
- 4-(cytidine 5-diphospho)-2-C-methyl-D-erythritol + ATP -> 2-phospho-4-(cytidine 5-diphospho)-2-C-methyl-D-erythritol + ADP + H+ in the cytoplasm. 4-(cytidine 5-diphospho)-2-C-methyl-D-erythritol kinase (EC 2.7.1.148), encoded by HMPREF1860_RS03115.
- 2-phospho-4-(cytidine 5-diphospho)-2-C-methyl-D-erythritol -> 2-C-methyl-D-erythritol 2,4-cyclodiphosphate + CMP in the cytoplasm. 2-C-methyl-D-erythritol 2,4-cyclodiphosphate synthase (EC 4.6.1.12), encoded by HMPREF1860_RS02445.
- 2-C-methyl-D-erythritol 2,4-cyclodiphosphate + NADH -> 1-hydroxy-2-methyl-2-(E)-butenyl 4-diphosphate + H2O + NAD+ in the cytoplasm. 2C-methyl-D-erythritol 2,4 cyclodiphosphate dehydratase (EC 1.17.7.1), encoded by HMPREF1860_RS01505.
- 1-hydroxy-2-methyl-2-(E)-butenyl 4-diphosphate + H+ + NADH -> Dimethylallyl diphosphate + H2O + NAD+ in the cytoplasm. 1-hydroxy-2-methyl-2-(E)-butenyl 4-diphosphate reductase (dmpp) (EC 1.17.1.2), encoded by HMPREF1860_RS04615.
- 1-hydroxy-2-methyl-2-(E)-butenyl 4-diphosphate + H+ + NADPH <-> Dimethylallyl diphosphate + H2O + NADP+ in the cytoplasm. 4-hydroxy-3-methylbut-2-enyl diphosphate reductase (NADP), reversible (EC 1.17.1.2), encoded by HMPREF1860_RS04615.
- 1-hydroxy-2-methyl-2-(E)-butenyl 4-diphosphate + H+ + NADH -> H2O + Isopentenyl diphosphate + NAD+ in the cytoplasm. 1-hydroxy-2-methyl-2-(E)-butenyl 4-diphosphate reductase (ipdp) (EC 1.17.1.2), encoded by HMPREF1860_RS04615.
- all-trans-Heptaprenyl diphosphate + Isopentenyl diphosphate -> all-trans-Octaprenyl diphosphate + Diphosphate in the cytoplasm. all-trans-Heptaprenyltransferase (EC 2.5.1.90), no gene assigned.
- Farnesyl diphosphate + 4 Isopentenyl diphosphate -> all-trans-Heptaprenyl diphosphate + 4 Diphosphate in the cytoplasm. prenyl transferase (EC 2.5.1.30), no gene assigned.
- 1-hydroxy-2-methyl-2-(E)-butenyl 4-diphosphate + H+ + NADPH -> H2O + Isopentenyl diphosphate + NADP+ in the cytoplasm. isopentenyl-diphosphateNAD(P)+ oxidoreductase (EC 1.17.1.2), encoded by HMPREF1860_RS04615.